Nucleocytoplasmic transport - Thermococcus nautili
KEGG pathway tnu03013
Organism: Thermococcus nautili (Prokaryotes > Archaea > Methanobacteriota > Thermococcus)
The steps and any description are KEGG's general ones. This genome's genes are matched to them by orthology.
Class: Genetic Information Processing > Translation

Genes:
- BD01_0933: Ribosomal protein S19 [K03231]
- BD01_0097: NMD protein affecting ribosome stability and mRNA decay [K07562]
